FMN biosynthesis in Crassaminicella thermophila

Class: Cofactor biosynthesis. Proteins placed by automatic annotation (unreviewed entries).

Sub-pathway: FMN from riboflavin (ATP route)
Step 1 of 1: riboflavin kinase (EC 2.7.1.26); FAD synthase (EC 2.7.7.2). Genes: FQB35_07480 (A0A5C0SG21)
  riboflavin + ATP = FMN + ADP + H(+) [RHEA:14357]
  FMN + ATP + H(+) = FAD + diphosphate [RHEA:17237]
